Cd79b
Organism: Rattus norvegicus (translated from human by orthology)
Evidence: text mining, prediction, high-throughput screens or automatic expansion of pathway diagrams; not curated as such by hand
Identifier: A0A8J8XPU7

Text-mined or predicted regulation:
Signalling regulators without a cited paper, each acts on Cd79b: Fer, Src [Li2012]
Ebf1 (Transcription factor COE1) induces transcription of Cd79b [ENCODE-distal, ENCODE-proximal, ExTRI, GEREDB; PMID 9858563]
Tcf3 induces transcription of Cd79b [ExTRI; PMID 11994467]
Transcription factors without a cited paper, each regulates transcription of Cd79b: A0A8I5ZMQ8, Bcl11a, Chd2, E2f6, Ep300, Jund, Max, Polr3a, Sp1, Spi1, Tcf12, Yy1, Zeb1 [ENCODE-distal]; Ets1, Pou2f1 [RegNetwork, TRED, DoRothEA confidence D]